Organism: Caulobacter vibrioides OR37. Proteins placed by automatic annotation (unreviewed entries).

Member: ribonucleoside-diphosphate reductase (EC 1.17.4.1). Genes: OR37_00667 (R0EQR5), OR37_00682 (R0EQT0)
  a 2'-deoxyribonucleoside 5'-diphosphate + [thioredoxin]-disulfide + H2O = a ribonucleoside 5'-diphosphate + [thioredoxin]-dithiol [RHEA:23252]

Pathway: DNA replication (genetic information processing) in Caulobacter vibrioides OR37.
